Gut microbiome atlas model msp_1700: Pyrimidine metabolism
Organism: unclassified Erysipelatoclostridium (metagenomic species pangenome msp_1700)
29 reactions.
The model file names no subsystems; reactions are grouped by the subsystem or pathway that their identifiers have in BiGG, VMH, KEGG or MetaCyc, so a group may be only a fragment of its pathway.

reaction | equation | compartment | EC | gene rule | PMID
rxn00107 | ATP + 2'-Deoxy-5-hydroxymethylcytidine-5'-diphosphate <=> ADP + 2'-Deoxy-5-hydroxymethylcytidine-5'-triphosphate | cytosol | 2.7.4.6 | - | -
ATP:nucleoside-diphosphate phosphatransferase | ATP + UDP <=> ADP + UTP | cytosol | 2.7.4.6 | - | -
UTP:cytidine 5'-phosphotransferase | UTP + Cytidine => UDP + CMP | cytosol | 2.7.1.48 | - | -
UTP:ammonia ligase(ADP-forming) | ATP + NH3 + UTP <=> ADP + Phosphate + CTP + 2 H+ | cytosol | 6.3.4.2 | - | -
ATP:nucleoside-diphosphate phosphatransferase | ATP + CDP <=> ADP + CTP | cytosol | 2.7.4.6 | - | -
UTP:ammonia ligase(ADP-forming) | H2O + ATP + L-Glutamine + UTP => ADP + Phosphate + L-Glutamate + CTP + 2 H+ | cytosol | 6.3.4.2 | - | -
UTP:uridine 5'-phosphotransferase | UTP + Uridine => UDP + UMP | cytosol | 2.7.1.48 | - | -
ATP:nucleoside-phosphate phosphotransferase | ATP + UMP <=> ADP + UDP | cytosol | 2.7.4.4, 2.7.4.14, 2.7.4.22, 2.7.4.- | - | -
Ribonucleotide reductase: UTP | UTP + trdrd => H2O + dUTP + trdox | cytosol | 1.17.4.2 | - | -
ATP:nucleoside-diphosphate phosphatransferase | ATP + dUDP <=> ADP + dUTP | cytosol | 2.7.4.6 | - | -
dUTP:uridine 5'-phosphotransferase | Uridine + dUTP => UMP + dUDP | cytosol | 2.7.1.48 | - | -
ATP:dTMP phosphotransferase | ATP + dUMP <=> ADP + dUDP | cytosol | 2.7.4.4, 2.7.4.9 | - | -
dUTP:cytidine 5'-phosphotransferase | dUTP + Cytidine => CMP + dUDP | cytosol | 2.7.1.48 | - | -
ATP:CMP phosphotransferase | ATP + CMP <=> ADP + CDP | cytosol | 2.7.4.14 | - | -
ATP:cytidine 5'-phosphotransferase | ATP + Cytidine => ADP + CMP | cytosol | 2.7.1.48 | - | -
GTP:cytidine 5'-phosphotransferase | GTP + Cytidine => GDP + CMP | cytosol | 2.7.1.48 | - | -
Carbon-dioxide:L-glutamine amido-ligase (ADP-forming, | H2O + 2 ATP + L-Glutamine + H2CO3 => 2 ADP + Phosphate + L-Glutamate + H+ + Carbamoylphosphate | cytosol | 6.3.5.5 | - | -
ITP:cytidine 5'-phosphotransferase | ITP + Cytidine => CMP + IDP | cytosol | 2.7.1.48 | - | -
ATP:uridine 5'-phosphotransferase | ATP + Uridine => ADP + UMP | cytosol | 2.7.1.48 | - | -
GTP:uridine 5'-phosphotransferase | GTP + Uridine => GDP + UMP | cytosol | 2.7.1.48 | - | -
ITP:uridine 5'-phosphotransferase | ITP + Uridine => IDP + UMP | cytosol | 2.7.1.48 | - | -
dGTP:uridine 5'-phosphotransferase | dGTP + Uridine => UMP + dGDP | cytosol | 2.7.1.48 | - | -
(S)-Dihydroorotate amidohydrolase | H2O + S-Dihydroorotate <=> H+ + N-Carbamoyl-L-aspartate | cytosol | 3.5.2.3 | - | -
dGTP:cytidine 5'-phosphotransferase | dGTP + Cytidine => CMP + dGDP | cytosol | 2.7.1.48 | - | -
ATP:dTMP phosphotransferase | ATP + dTMP <=> ADP + dTDP | cytosol | 2.7.4.12, 2.7.4.9 | - | -
ATP:deoxyuridine 5'-phosphotransferase | ATP + Deoxyuridine => ADP + dUMP | cytosol | 2.7.1.21 | - | -
deoxyuridine:orthophosphate 2-deoxy-D-ribosyltransferase | Phosphate + H+ + Deoxyuridine <=> Uracil + deoxyribose-1-phosphate | cytosol | 2.4.2.1, 2.4.2.4, 2.4.2.23, 2.4.2.2 | - | -
UMP:pyrophosphate phosphoribosyltransferase | Uracil + PRPP => PPi + UMP | cytosol | 2.4.2.9 | - | -
2'-Deoxyuridine 5'-diphosphate:oxidized-thioredoxin | UDP + trdrd => H2O + dUDP + trdox | cytosol | 1.17.4.1 | - | -